MapMan bin: Photosynthesis > photophosphorylation > photosystem II > assembly > HCF244-OHP assembly factor complex > component OHP1
Species: Solanum tuberosum
Database: MapMan bin assignment (PLAZA 5.0)
Identifier: 1.1.1.3.7.2
Parent bin: Photosynthesis > photophosphorylation > photosystem II > assembly > HCF244-OHP assembly factor complex

Genes assigned to this bin (1):
- LOC102598436 (high-light-induced protein, chloroplastic)
